Pathway: Glycolysis / Gluconeogenesis - Nitrosopumilus oxyclinae
KEGG pathway nox00010
Organism: Nitrosopumilus oxyclinae (Prokaryotes > Archaea > Nitrososphaerota > Nitrosopumilus)
Derived from the reference map by orthology, which does not show that the pathway is active here.
Class: Metabolism > Carbohydrate metabolism

## Gluconeogenesis, oxaloacetate => fructose-6P (module M00003, complete in this genome)
1. Oxaloacetate => Phosphoenolpyruvate. ATP + Oxaloacetate <=> ADP + Phosphoenolpyruvate + CO2 (R00341, EC 4.1.1.49). Catalysed by phosphoenolpyruvate carboxykinase (ATP): pckA (C5F49_02065).
2. Phosphoenolpyruvate <=> 2-Phospho-D-glycerate. 2-Phospho-D-glycerate <=> Phosphoenolpyruvate + H2O (R00658, EC 4.2.1.11). Catalysed by enolase 1/2/3: C5F49_01690.
3. 2-Phospho-D-glycerate <=> 3-Phospho-D-glycerate (R01518, EC 5.4.2.11, 5.4.2.12). Catalysed by 2,3-bisphosphoglycerate-dependent phosphoglycerate mutase: C5F49_00870; 2,3-bisphosphoglycerate-independent phosphoglycerate mutase: C5F49_02935.
4. 3-Phospho-D-glycerate <=> 3-Phospho-D-glyceroyl phosphate. ATP + 3-Phospho-D-glycerate <=> ADP + 3-Phospho-D-glyceroyl phosphate (R01512, EC 2.7.2.3). Catalysed by phosphoglycerate kinase: pgk (C5F49_02690).
5. 3-Phospho-D-glyceroyl phosphate <=> D-Glyceraldehyde 3-phosphate. D-Glyceraldehyde 3-phosphate + Orthophosphate + NAD+ <=> 3-Phospho-D-glyceroyl phosphate + NADH + H+ (R01061, EC 1.2.1.59). Catalysed by glyceraldehyde-3-phosphate dehydrogenase (NAD(P)+) (phosphorylating): C5F49_04620. Alternatively: D-Glyceraldehyde 3-phosphate + Orthophosphate + NADP+ <=> 3-Phospho-D-glyceroyl phosphate + NADPH + H+ (R01063, EC 1.2.1.59). Catalysed by glyceraldehyde-3-phosphate dehydrogenase (NAD(P)+) (phosphorylating): C5F49_04620.
6. D-Glyceraldehyde 3-phosphate <=> Glycerone phosphate (R01015, EC 5.3.1.1). Catalysed by triosephosphate isomerase (TIM): tpiA (C5F49_03790).
7. Glycerone phosphate + D-Glyceraldehyde 3-phosphate <=> D-Fructose 1,6-bisphosphate. D-Fructose 1,6-bisphosphate <=> Glycerone phosphate + D-Glyceraldehyde 3-phosphate (R01068, EC 4.1.2.13). Catalysed by fructose 1,6-bisphosphate aldolase/phosphatase: C5F49_03425; fructose-bisphosphate aldolase / 2-amino-3,7-dideoxy-D-threo-hept-6-ulosonate synthase: C5F49_03025.
8. D-Fructose 1,6-bisphosphate => D-Fructose 6-phosphate. D-Fructose 1,6-bisphosphate + H2O <=> D-Fructose 6-phosphate + Orthophosphate (R00762, EC 3.1.3.11). Catalysed by fructose 1,6-bisphosphate aldolase/phosphatase: C5F49_03425.

## Further reactions
* alpha-D-Glucose 6-phosphate <=> D-Fructose 6-phosphate (R13199, EC 5.3.1.9). Catalysed by glucose/mannose-6-phosphate isomerase: C5F49_00790.
* Pyruvate <=> Acetyl-CoA. 2 Reduced ferredoxin + Acetyl-CoA + CO2 + 2 H+ <=> 2 Oxidized ferredoxin + Pyruvate + CoA (R01196, EC 1.2.7.11). Catalysed by 2-oxoglutarate/2-oxoacid ferredoxin oxidoreductase subunit alpha: C5F49_02180; 2-oxoglutarate/2-oxoacid ferredoxin oxidoreductase subunit beta: C5F49_02185.
* alpha-D-Glucose 6-phosphate <=> beta-D-Glucose 6-phosphate (R02739, EC 5.3.1.9). Catalysed by glucose/mannose-6-phosphate isomerase: C5F49_00790.
* alpha-D-Glucose 6-phosphate <=> beta-D-Fructose 6-phosphate (R02740, EC 5.3.1.9). Catalysed by glucose/mannose-6-phosphate isomerase: C5F49_00790.
* Pyruvate <=> Phosphoenolpyruvate. ATP + Pyruvate + Orthophosphate <=> AMP + Phosphoenolpyruvate + Diphosphate (R00206, EC 2.7.9.1). Catalysed by pyruvate, orthophosphate dikinase: C5F49_03785.
* Acetate => Acetyl-CoA. ATP + Acetate + CoA <=> AMP + Diphosphate + Acetyl-CoA (R00235, EC 6.2.1.1). Catalysed by acetyl-CoA synthetase: C5F49_04345, acs (C5F49_05430).
* Ethanol <=> Acetaldehyde. Ethanol + NAD+ <=> Acetaldehyde + NADH + H+ (R00754, EC 1.1.1.1). Catalysed by alcohol dehydrogenase, propanol-preferring: C5F49_02840, C5F49_06540.
* D-Glucose 1-phosphate <=> alpha-D-Glucose 6-phosphate (R00959, EC 5.4.2.2). Catalysed by phosphomannomutase / phosphoglucomutase: glmM (C5F49_01095).

## Modules complete in this genome
* Gluconeogenesis, oxaloacetate => fructose-6P (M00003)
